Biosynthesis of various antibiotics - Burkholderia mayonis
KEGG pathway buu00998
Organism: Burkholderia mayonis (Prokaryotes > Bacteria > Betaproteobacteria > Burkholderia)
Derived from the reference map by orthology, which does not show that the pathway is active here.
Class: Metabolism > Biosynthesis of other secondary metabolites

## Reactions
  Anthraniloyl-CoA => 2-Methylquinolin-4-ol. Anthraniloyl-CoA + 2 Malonyl-CoA <=> 2-Methylquinolin-4-ol + 3 CO2 + 3 CoA (R12049, EC 2.3.1.-). Catalysed by acyl carrier protein: WS70_05485.
  Phosphoenolpyruvate <=> 3-Phosphonopyruvate (R00661, EC 5.4.2.9). Catalysed by phosphoenolpyruvate phosphomutase: WS70_20055, WS70_24280.
  3-Phosphonopyruvate => Phosphonoacetaldehyde. 3-Phosphonopyruvate <=> Phosphonoacetaldehyde + CO2 (R04053, EC 4.1.1.82). Catalysed by phosphonopyruvate decarboxylase: WS70_20050.
